EMBL GEMs Acinetobacter celticus ANC 4603: PHAs Metabolism
Organism: Acinetobacter celticus ANC 4603
10 reactions and 1 gene.
The model file names no subsystems; reactions are grouped by the subsystem or pathway that their identifiers have in BiGG, VMH, KEGG or MetaCyc, so a group may be only a fragment of its pathway.

1. 3 Hydroxyacyl ACPCoA Transacylase
   (R)-3-Hydroxydecanoyl-[acyl-carrier protein] + Coenzyme A <-> Acyl carrier protein + (R)-Hydroxydecanoyl-CoA  (cytosol)

2. 3 Hydroxyacyl ACPCoA Transacylase
   (R)-3-Hydroxydodecanoyl-[acyl-carrier protein] + Coenzyme A <-> Acyl carrier protein + (R)-3-Hydroxydodecanoyl-CoA  (cytosol)

3. 3 Hydroxyacyl ACPCoA Transacylase
   (R)-3-Hydroxytetradecanoyl-[acyl-carrier protein] + Coenzyme A <-> Acyl carrier protein + (R)-3-hydroxytetradecanoyl-coa  (cytosol)

4. 3 Hydroxyacyl ACPCoA Transacylase
   (R)-3-Hydroxyhexanoyl-[acyl-carrier protein] + Coenzyme A <-> Acyl carrier protein + (R)-Hydroxyhexanoyl-CoA  (cytosol)

5. 3 Hydroxyacyl ACPCoA Transacylase
   (R)-3-Hydroxyoctanoyl-[acyl-carrier protein] + Coenzyme A <-> Acyl carrier protein + (R)-Hydroxyoctanoyl-CoA  (cytosol)

6. 3R  3 Hydroxyacyl CoANADP oxidoreductase, EC 1.1.1.36
   3-Oxooctanoyl-CoA + H+ + Nicotinamide adenine dinucleotide phosphate - reduced <-> Nicotinamide adenine dinucleotide phosphate + (R)-Hydroxyoctanoyl-CoA  (cytosol)
   Genes: WP_068889637.1

7. 3R  3 Hydroxyacyl CoANADP oxidoreductase, EC 1.1.1.36
   3-Oxohexanoyl-CoA + H+ + Nicotinamide adenine dinucleotide phosphate - reduced <-> Nicotinamide adenine dinucleotide phosphate + (R)-Hydroxyhexanoyl-CoA  (cytosol)
   Genes: WP_068889637.1

8. 3R  3 Hydroxyacyl CoANADP oxidoreductase, EC 1.1.1.36
   3-Oxotetradecanoyl-CoA + H+ + Nicotinamide adenine dinucleotide phosphate - reduced <-> Nicotinamide adenine dinucleotide phosphate + (R)-3-hydroxytetradecanoyl-coa  (cytosol)
   Genes: WP_068889637.1

9. R  Hydroxyacyl CoANADP oxidoreductase
   3-Oxododecanoyl-CoA + H+ + Nicotinamide adenine dinucleotide phosphate - reduced <-> Nicotinamide adenine dinucleotide phosphate + (R)-3-Hydroxydodecanoyl-CoA  (cytosol)
   Genes: WP_068889637.1

10. 3R  3 Hydroxyacyl CoANADP oxidoreductase, EC 1.1.1.36
   3-Oxodecanoyl-CoA + H+ + Nicotinamide adenine dinucleotide phosphate - reduced <-> Nicotinamide adenine dinucleotide phosphate + (R)-Hydroxydecanoyl-CoA  (cytosol)
   Genes: WP_068889637.1